LPS core biosynthesis in Providencia rustigianii DSM 4541

Class: Bacterial outer membrane biogenesis. Proteins placed by automatic annotation (unreviewed entries).

Member: ADP-glyceromanno-heptose 6-epimerase (EC 5.1.3.20). Genes: hldD (PROVRUST_08202, D1P7I1)
  ADP-D-glycero-beta-D-manno-heptose = ADP-L-glycero-beta-D-manno-heptose [RHEA:17577]
Member: D-glycero-beta-D-manno-heptose 1-phosphate adenylyltransferase (EC 2.7.7.70); D-glycero-beta-D-manno-heptose-7-phosphate kinase (EC 2.7.1.167). Genes: hldE (PROVRUST_06068, D1P1J7)
  D-glycero-beta-D-manno-heptose 1-phosphate + ATP + H(+) = ADP-D-glycero-beta-D-manno-heptose + diphosphate [RHEA:27465]
  D-glycero-beta-D-manno-heptose 7-phosphate + ATP = D-glycero-beta-D-manno-heptose 1,7-bisphosphate + ADP + H(+) [RHEA:27473]
Member: lipid IVA 3-deoxy-D-manno-octulosonic acid transferase (EC 2.4.99.12); (Kdo)-lipid IVA 3-deoxy-D-manno-octulosonic acid transferase (EC 2.4.99.13). Genes: kdtA (PROVRUST_08198, D1P7H7)
  lipid IVA (E. coli) + CMP-3-deoxy-beta-D-manno-octulosonate = alpha-Kdo-(2->6)-lipid IVA (E. coli) + CMP + H(+) [RHEA:28066]
  alpha-Kdo-(2->6)-lipid IVA (E. coli) + CMP-3-deoxy-beta-D-manno-octulosonate = alpha-Kdo-(2->4)-alpha-Kdo-(2->6)-lipid IVA (E. coli) + CMP + H(+) [RHEA:28062]
Other members. Genes: PROVRUST_08191 (D1P7H0)
